A KEGG organism pathway
Organism: Paeniglutamicibacter sp. Y32M11 (Prokaryotes > Bacteria > Actinomycetota > Paeniglutamicibacter)
Derived from the reference map by orthology, which does not show that the pathway is active here.

Reaction sequence 1
1. D-Fructose 6-phosphate <=> D-Mannose 6-phosphate. D-Mannose 6-phosphate <=> D-Fructose 6-phosphate (R00772, EC 5.3.1.8). Catalysed by mannose-6-phosphate isomerase: manA (KUF55_03875).
2. D-Mannose 6-phosphate <=> D-Mannose 1-phosphate (R01818, EC 5.4.2.8). Catalysed by phosphomannomutase: KUF55_02020, KUF55_04145.
3. D-Mannose 1-phosphate => GDP-mannose. GTP + D-Mannose 1-phosphate <=> Diphosphate + GDP-mannose (R00885, EC 2.7.7.13). Catalysed by mannose-1-phosphate guanylyltransferase: KUF55_03660.

Reaction sequence 2
1. GDP-mannose => GDP-4-dehydro-6-deoxy-D-mannose. GDP-mannose <=> GDP-4-dehydro-6-deoxy-D-mannose + H2O (R00888, EC 4.2.1.47). Catalysed by GDPmannose 4,6-dehydratase: gmd (KUF55_14425).
2. GDP-4-dehydro-6-deoxy-D-mannose => GDP-L-fucose. GDP-L-fucose + NADP+ <=> GDP-4-dehydro-6-deoxy-D-mannose + NADPH + H+ (R05692, EC 1.1.1.271). Catalysed by GDP-L-fucose synthase: KUF55_14430.

Further reactions
  D-Fructose => D-Fructose 6-phosphate. ATP + D-Fructose <=> ADP + D-Fructose 6-phosphate (R00760, EC 2.7.1.4). Catalysed by fructokinase: KUF55_00190, KUF55_16925.
  D-Fructose 6-phosphate => D-Fructose 1,6-bisphosphate. ATP + D-Fructose 6-phosphate <=> ADP + D-Fructose 1,6-bisphosphate (R00756, EC 2.7.1.11). Catalysed by ATP-dependent phosphofructokinase / diphosphate-dependent phosphofructokinase: KUF55_12470.
  D-Fructose 1,6-bisphosphate => D-Fructose 6-phosphate. D-Fructose 1,6-bisphosphate + H2O <=> D-Fructose 6-phosphate + Orthophosphate (R00762, EC 3.1.3.11). Catalysed by fructose-1,6-bisphosphatase II: glpX (KUF55_03870).
  D-Fructose 6-phosphate <=> D-Fructose 1,6-bisphosphate. Diphosphate + D-Fructose 6-phosphate <=> Orthophosphate + D-Fructose 1,6-bisphosphate (R00764, EC 2.7.1.90). Catalysed by ATP-dependent phosphofructokinase / diphosphate-dependent phosphofructokinase: KUF55_12470.
  D-Fructose 1,6-bisphosphate <=> D-Glyceraldehyde 3-phosphate. D-Fructose 1,6-bisphosphate <=> Glycerone phosphate + D-Glyceraldehyde 3-phosphate (R01068, EC 4.1.2.13). Catalysed by fructose-bisphosphate aldolase, class II: fbaA (KUF55_00980), KUF55_04515.
  D-Glyceraldehyde 3-phosphate <=> Glycerone phosphate (R01015, EC 5.3.1.1). Catalysed by triosephosphate isomerase (TIM): tpiA (KUF55_07535).
  D-Fructose 1-phosphate <=> Glycerone phosphate + D-Glyceraldehyde (R02568, EC 4.1.2.13). Catalysed by fructose-bisphosphate aldolase, class II: fbaA, KUF55_04515.
  D-Fructose 1-phosphate => D-Fructose 1,6-bisphosphate. ATP + D-Fructose 1-phosphate <=> ADP + D-Fructose 1,6-bisphosphate (R13203, EC 2.7.1.56). Catalysed by 1-phosphofructokinase: KUF55_18320.
  D-Fructose => D-Fructose 1-phosphate. Protein N(pi)-phospho-L-histidine + D-Fructose <=> Protein histidine + D-Fructose 1-phosphate (R03232, EC 2.7.1.202). Catalysed by fructose PTS system EIIA component: KUF55_12040; fructose PTS system EIIBC or EIIC component: KUF55_18325.
  Fructan => D-Fructose. Fructan(n+1) + H2O <=> D-Fructose + Fructan(n) (R00879, EC 3.2.1.80). Catalysed by fructan beta-fructosidase: KUF55_16955.
  L-Rhamnose <=> L-Rhamnulose (R02437, EC 5.3.1.14). Catalysed by L-rhamnose isomerase / sugar isomerase: rhaI (KUF55_17675).
  L-Rhamnulose => L-Rhamnulose 1-phosphate. ATP + L-Rhamnulose <=> ADP + L-Rhamnulose 1-phosphate (R03014, EC 2.7.1.5). Catalysed by rhamnulokinase: KUF55_17660.
  D-Allose 6-phosphate <=> D-Allulose 6-phosphate (R09030, EC 5.3.1.6). Catalysed by ribose 5-phosphate isomerase B: KUF55_07755.
  Mannitol <=> D-Fructose. Mannitol + NAD+ <=> D-Fructose + NADH + H+ (R00868, EC 1.1.1.67). Catalysed by mannitol 2-dehydrogenase: KUF55_00935.

Name of this pathway: Fructose and mannose metabolism - Paeniglutamicibacter sp. Y32M11
KEGG pathway paey00051
Class: Metabolism > Carbohydrate metabolism

Modules complete in this genome
  GDP-L-Fuc biosynthesis, GDP-Man => GDP-L-Fuc (M01016)
  GDP-Man biosynthesis, Fru-6P => GDP-Man (M01000)
